EMBL GEMs Spiroplasma diminutum CUAS 1: Nucleotide Metabolism
Organism: Spiroplasma diminutum CUAS 1
3 reactions and 3 genes.
The model file names no subsystems; reactions are grouped by the subsystem or pathway that their identifiers have in BiGG, VMH, KEGG or MetaCyc, so a group may be only a fragment of its pathway.

1. Adenylate kinase (Inorganic triphosphate), EC 2.7.4.3
   AMP + Inorganic triphosphate <=> ADP + Diphosphate  (cytosol)
   Genes: WP_020836694.1

2. CTP synthase  NH3, EC 6.3.4.2
   ATP + Ammonium + UTP => ADP + CTP + 2 H+ + Phosphate  (cytosol)
   Genes: WP_020836753.1

3. 5-Methylcytosine aminohydrolase, EC 3.5.4.1
   H+ + H2O + 5-Methylcytosine <=> Ammonium + Thymine  (cytosol)
   Genes: WP_020835943.1